Organism: Manihot esculenta
Source: MapMan bin assignment (MapMan store resource 540)

Steroid sulphotransferase (1):
LOC110614826

Hydroxylase (2):
- LOC110618054 (cytochrome P450 734A1)
- LOC110631173 (cytochrome P450 734A1)

Acyltransferase (1):
- LOC110603695 (brassinosteroid-related acyltransferase 1)

MapMan bin: Phytohormone action > brassinosteroid > conjugation and degradation
Identifier: 11.3.3
Parent bin: Phytohormone action > brassinosteroid
Child terms with annotated genes: Phytohormone action > brassinosteroid > conjugation and degradation > steroid sulphotransferase (1); Phytohormone action > brassinosteroid > conjugation and degradation > brassinosteroid hydroxylase (CYP72B) (2); Phytohormone action > brassinosteroid > conjugation and degradation > brassinosteroid acyltransferase (PIZZA) (1)
